A KEGG organism pathway
Organism: Massilia litorea (Prokaryotes > Bacteria > Betaproteobacteria > Massilia)
Derived from the reference map by orthology, which does not show that the pathway is active here.

## Reactions
  L-Glutamate => 2-Oxoglutarate. L-Glutamate + NAD+ + H2O <=> 2-Oxoglutarate + Ammonia + NADH + H+ (R00243, EC 1.4.1.2). Catalysed by glutamate dehydrogenase: LPB04_04245.
  Taurine => 5-L-Glutamyl-taurine. (5-L-Glutamyl)-peptide + Taurine <=> Peptide + 5-L-Glutamyl-taurine (R01687, EC 2.3.2.2). Catalysed by gamma-glutamyltranspeptidase / glutathione hydrolase: ggt (LPB04_01245), ggt (LPB04_22255).
  L-Alanine <=> Pyruvate. L-Alanine + NAD+ + H2O <=> Pyruvate + Ammonia + NADH + H+ (R00396, EC 1.4.1.1). Catalysed by alanine dehydrogenase: ald (LPB04_05975).

The pathway described above: Taurine and hypotaurine metabolism - Massilia litorea
KEGG pathway mlir00430
Class: Metabolism > Metabolism of other amino acids
